Lysine degradation - Streptomyces qaidamensis
KEGG pathway stsi00310
Organism: Streptomyces qaidamensis (Prokaryotes > Bacteria > Actinomycetota > Streptomyces)
Projected from a reference pathway through KEGG orthologs, so not all of it need apply to this organism.
Class: Metabolism > Amino acid metabolism

Lysine degradation, bacteria, L-lysine => glutarate => succinate/acetyl-CoA (module M00957, partly present)
1) L-Lysine => 5-Aminopentanamide. L-Lysine + Oxygen <=> 5-Aminopentanamide + CO2 + H2O (R00449, EC 1.13.12.2). Catalysed by lysine 2-monooxygenase: A4E84_07150.
2) 5-Aminopentanamide => 5-Aminopentanoate. 5-Aminopentanamide + H2O <=> 5-Aminopentanoate + Ammonia (R02273, EC 3.5.1.30). Catalysed by 5-aminopentanamidase: A4E84_07155.
3) 5-Aminopentanoate <=> 5-Oxopentanoate. 5-Aminopentanoate + 2-Oxoglutarate <=> 5-Oxopentanoate + L-Glutamate (R02274, EC 2.6.1.48). Catalysed by 4-aminobutyrate aminotransferase / (S)-3-amino-2-methylpropionate transaminase / 5-aminovalerate transaminase: A4E84_29000.
4) 5-Oxopentanoate <=> Glutarate. 5-Oxopentanoate + NAD+ + H2O <=> Glutarate + NADH + H+ (R02401, EC 1.2.1.20). Catalysed by succinate-semialdehyde dehydrogenase / glutarate-semialdehyde dehydrogenase: A4E84_02775, A4E84_03765, A4E84_05920, gabD2 (A4E84_24675).
5) Glutarate + 2-Oxoglutarate => (S)-2-Hydroxyglutarate + Succinate. Reaction R12216. No gene is listed for this step.
6) (S)-2-Hydroxyglutarate => 2-Oxoglutarate. (S)-2-Hydroxyglutarate + Quinone <=> 2-Oxoglutarate + Hydroquinone (R12217, EC 1.1.5.13). Catalysed by (S)-2-hydroxyglutarate dehydrogenase: A4E84_18950.
7) From the product of step 4: Glutarate => Glutaryl-CoA. Reaction R13035. No gene is listed for this step.
8) Glutaryl-CoA => Crotonoyl-CoA. Glutaryl-CoA + Electron-transferring flavoprotein <=> Crotonoyl-CoA + Reduced electron-transferring flavoprotein + CO2 (R02488, EC 1.3.8.6). Catalysed by glutaryl-CoA dehydrogenase: A4E84_08785, A4E84_21350, A4E84_39125.
9) Crotonoyl-CoA => (S)-3-Hydroxybutanoyl-CoA. (S)-3-Hydroxybutanoyl-CoA <=> Crotonoyl-CoA + H2O (R03026, EC 4.2.1.17). Catalysed by enoyl-CoA hydratase: A4E84_27905; 3-hydroxyacyl-CoA dehydrogenase / enoyl-CoA hydratase / 3-hydroxybutyryl-CoA epimerase: A4E84_34605.
10) (S)-3-Hydroxybutanoyl-CoA <=> Acetoacetyl-CoA. (S)-3-Hydroxybutanoyl-CoA + NAD+ <=> Acetoacetyl-CoA + NADH + H+ (R01975, EC 1.1.1.35). Catalysed by 3-hydroxyacyl-CoA dehydrogenase / enoyl-CoA hydratase / 3-hydroxybutyryl-CoA epimerase: A4E84_34605.
11) Acetoacetyl-CoA => Acetyl-CoA. 2 Acetyl-CoA <=> CoA + Acetoacetyl-CoA (R00238, EC 2.3.1.9). Catalysed by acetyl-CoA C-acetyltransferase: A4E84_02685, A4E84_16200, A4E84_23425, A4E84_27560, A4E84_34600.

Further reactions
  Enzyme N6-(dihydrolipoyl)lysine => Enzyme N6-(lipoyl)lysine. Enzyme N6-(dihydrolipoyl)lysine + NAD+ <=> Enzyme N6-(lipoyl)lysine + NADH + H+ (R07618, EC 1.8.1.4). Catalysed by dihydrolipoyl dehydrogenase: A4E84_11285, A4E84_31260.
  L-Lysine => N6-(L-1,3-Dicarboxypropyl)-L-lysine. N6-(L-1,3-Dicarboxypropyl)-L-lysine + NAD+ + H2O <=> L-Lysine + 2-Oxoglutarate + NADH + H+ (R00715, EC 1.5.1.7). Catalysed by saccharopine dehydrogenase (NAD+, L-lysine forming): A4E84_34035.
  4-Trimethylammoniobutanal => 4-Trimethylammoniobutanoate. 4-Trimethylammoniobutanal + NAD+ + H2O <=> 4-Trimethylammoniobutanoate + NADH + H+ (R03283, EC 1.2.1.3). Catalysed by aldehyde dehydrogenase (NAD+): A4E84_03710, A4E84_08555, A4E84_12050, A4E84_22605, A4E84_25380, A4E84_35915, A4E84_39590.
